Organism: Zostera marina
Source: MapMan bin assignment (PLAZA 5.0)

Genes assigned to this bin (5):
Zosma01g28220, Zosma02g21290, Zosma02g22320, Zosma05g32390, Zosma06g06500

MapMan bin: Lipid metabolism > lipid degradation > triacylglycerol lipase activities > monoacylglycerol lipase
Identifier: 5.7.1.1
Parent bin: Lipid metabolism > lipid degradation > triacylglycerol lipase activities
